# Protein homeostasis > protein quality control > ER Quality Control (ERQC) machinery > BiP chaperone system > ERdj3B-BiP-SDF2 chaperone complex > component SDF2

Organism: Oryza sativa ssp. indica
Source: MapMan bin assignment (PLAZA 5.0)

Genes assigned to this bin (2):
- OsR498G0815627400.01
- OsR498G0816173800.01

Identifier: 19.1.1.2.1.3
Parent bin: Protein homeostasis > protein quality control > ER Quality Control (ERQC) machinery > BiP chaperone system > ERdj3B-BiP-SDF2 chaperone complex
